Methylamine degradation in Plesiocystis pacifica SIR-1

Class: One-carbon metabolism. Proteins placed by automatic annotation (unreviewed entries).

Other members. Genes: PPSIR1_37639 (A6GB53)
